L-threonine biosynthesis in Tichowtungia aerotolerans

Class: Amino-acid biosynthesis. Proteins placed by automatic annotation (unreviewed entries).

Sub-pathway: L-threonine from L-aspartate
Step 1 of 5: aspartate kinase (EC 2.7.2.4). Genes: GT409_09465 (A0A6P1M6N0)
  L-aspartate + ATP = 4-phospho-L-aspartate + ADP [RHEA:23776]
Step 2 of 5: aspartate-semialdehyde dehydrogenase (EC 1.2.1.11). Genes: asd (GT409_08470, A0A6P1M6K5)
  L-aspartate 4-semialdehyde + phosphate + NADP(+) = 4-phospho-L-aspartate + NADPH + H(+) [RHEA:24284]
Step 5 of 5: threonine synthase (EC 4.2.3.1). Genes: GT409_01730 (A0A6P1M281)
  O-phospho-L-homoserine + H2O = L-threonine + phosphate [RHEA:10840]

Not placed at a step:
Other members. Genes: GT409_09460 (A0A6P1M745)
